Organism: Homo sapiens

Components:
1. MIMS1 (Mitochondrial inner membrane scaffold 1, UniProt Q96ND0)
2. FIS1 (Mitochondrial fission 1 protein, UniProt Q9Y3D6)

hu.MAP: huMAP3_09620.1
Evidence: machine learning method evidence used in automatic assertion (ECO:0008004)

Complex: Predicted complex FIS1-MIMS1
Complex Portal accession: CPX-14809